AMP biosynthesis via de novo pathway in Metarhizium hybridum

Class: Purine metabolism. Proteins placed by automatic annotation (unreviewed entries).

Sub-pathway: AMP from IMP
Step 2 of 2: adenylosuccinate lyase (EC 4.3.2.2). Genes: MAN_06136 (A0A0B4ET84)
  (2S)-2-[5-amino-1-(5-phospho-beta-D-ribosyl)imidazole-4-carboxamido]succinate = 5-amino-1-(5-phospho-beta-D-ribosyl)imidazole-4-carboxamide + fumarate [RHEA:23920]
  N(6)-(1,2-dicarboxyethyl)-AMP = fumarate + AMP [RHEA:16853]
